One subsystem of AGORA2 Risungbinella massiliensis GD1, a genome-scale metabolic model of Risungbinella massiliensis GD1, version 2.01: 135 reactions and 108 genes.

1. Demand for ATP, Cytosolic
   ATP + H2O -> ADP + H+ + phosphate  (cytosol)

2. DNA replication
   -> DNA replication  (cytosol)
   Genes: VJ09_RS03625 and VJ09_RS10675 and VJ09_RS10700 and (VJ09_RS10575 or VJ09_RS00055) and VJ09_RS16400 and VJ09_RS10695 and (VJ09_RS00090 or VJ09_RS07080) and VJ09_RS03390 and (VJ09_RS06170 or VJ09_RS12420) and VJ09_RS17650 and VJ09_RS14680 and VJ09_RS10670 and (VJ09_RS07250 or VJ09_RS07325) and VJ09_RS14345 and VJ09_RS03620 and VJ09_RS15905 and VJ09_RS10940 and VJ09_RS12425 and VJ09_RS15575

3. Protein biosynthesis
   -> Protein biosynthesis  (cytosol)
   Genes: VJ09_RS11685 and VJ09_RS11550 and VJ09_RS14000 and VJ09_RS14385 and (VJ09_RS10630 or VJ09_RS11470) and VJ09_RS16550 and VJ09_RS11575 and VJ09_RS13925 and VJ09_RS11610 and VJ09_RS11565 and VJ09_RS13525 and VJ09_RS14410 and VJ09_RS07000 and VJ09_RS10730 and VJ09_RS11710 and VJ09_RS11675 and VJ09_RS14275 and VJ09_RS11480 and VJ09_RS11540 and VJ09_RS06885 and VJ09_RS11555 and VJ09_RS06940 and VJ09_RS11505 and VJ09_RS11500 and VJ09_RS07005 and VJ09_RS11430 and VJ09_RS05205 and VJ09_RS11570 and VJ09_RS05195 and VJ09_RS10570 and VJ09_RS05385 and VJ09_RS11585 and VJ09_RS11600 and VJ09_RS15585 and VJ09_RS11595 and VJ09_RS15815 and VJ09_RS11635 and VJ09_RS11080 and VJ09_RS15935 and VJ09_RS11715 and VJ09_RS11475 and VJ09_RS11535 and VJ09_RS15955 and VJ09_RS11560 and VJ09_RS11620 and VJ09_RS11420 and VJ09_RS11545 and VJ09_RS06935 and VJ09_RS11625 and VJ09_RS11670 and VJ09_RS14580 and VJ09_RS11630 and VJ09_RS12320 and VJ09_RS07025 and VJ09_RS10580 and VJ09_RS14655 and VJ09_RS10555 and VJ09_RS13610 and VJ09_RS11615 and VJ09_RS11580 and VJ09_RS11265 and VJ09_RS11315 and VJ09_RS12315 and VJ09_RS14660 and VJ09_RS12310 and VJ09_RS00605 and VJ09_RS15360 and (VJ09_RS04755 or VJ09_RS04765 or VJ09_RS13920) and VJ09_RS11590 and VJ09_RS16435

4. RNA transcription
   -> RNA transcription  (cytosol)
   Genes: VJ09_RS03065 and VJ09_RS15950 and VJ09_RS11680 and VJ09_RS14685 and VJ09_RS10505 and VJ09_RS10665 and (VJ09_RS09235 or VJ09_RS10510) and VJ09_RS15880 and VJ09_RS11490 and VJ09_RS11495 and VJ09_RS16505

Boundary reactions, cytosol, leaves the system: 4-Hydroxy-benzyl alcohol; 5-deoxyribose; 5-Methylthio-D-ribose; Hydroquinone; Biotin; L-homocysteine.

Boundary reactions, extracellular space, both ways: 2-Hydroxyphenylacetate; Acetaldehyde; N-acetyl-D-glucosamine; Adenosine; Adenosylcobalamin; D-alanine; L-alanine; L-alanyl-L-aspartate; L-alanyl-L-glutamine; L-alanyl-L-glutamate; L-alanylglycine; L-alanyl-L-histidine; L-alanyl-L-leucine; L-alanyl-L-threonine; L-arabinose; Arbutin; L-arginine; Arsenobetaine; arsenite; arsenate; (R)-3-hydroxybutyrate; Biotin; benzoate; Benzamide; calcium(2+); Cob(I)alamin; Cob(II)alamin; Cadmium; cellobiose; L-cysteinylglycine; Chloride; Carbon dioxide; Co2+; crotonobetaine; Cu2+; Cytidine; 2-deoxyadenosine; Deoxycytidine; Deoxyguanosine; Deoxyinosine; 2-deoxy-D-ribose; Deoxyuridine; Ethanol; Fe3+; Folate; D-Fructose; D-Galactose; galactitol; D-Glucosamine; gamma-butyrobetaine; D-glucose; L-glutamine; L-glutamate; Glycine; Glycyl-L-asparagine; Glycyl-L-aspartate; glycine betaine; Glycerol; Gly-Cys; Glycyl-L-glutamine; Glycyl-L-glutamate; Glycylleucine; Glycyl-L-methionine; Glycylphenylalanine; Glycylproline; Glycyl-L-tyrosine; proton; Water; Hg2+; L-histidine; Hypoxanthine; L-isoleucine; Inosine; potassium; D-lactate; L-lactate; Lactose; L-leucine; L-lysine; L-malate; Maltose; Maltohexaose; maltotriose; D-Mannose; D-Methionine; L-methionine; L-methionyl-L-alanine; L-methionine-R-sulfoxide; L-Methionine Sulfoxide; magnesium; Mn2+; D-Mannitol; Sodium; Ammonium; O2; Lead; L-phenylalanine; Protoheme; hydrogenphosphate; Diphosphate; L-proline; Putrescine; D-ribose; Riboflavin; Salicin; D-glucitol; D-serine; L-serine; Siroheme; sulfate; Spermidine; Succinate; Sucrose; Thiamin; Thymidine; Trehalose; L-tryptophan; L-tyrosine; uracil; Uridine; L-valine; Xanthine; Zinc.

Boundary reactions, cytosol, both ways: Produced biomass; Peptidoglycan polymer (n-1 subunits).

Subsystem: Exchange/demand reaction